Elizabethkingia sp. GTC18459

Carbohydrate-active enzymes of this genome, by CAZy family (locus or protein name [GenBank protein]).
Taxonomy ID: 3475535
Lineage: cellular organisms; Bacteria; Pseudomonadati; FCB group; Bacteroidota/Chlorobiota group; Bacteroidota; Flavobacteriia; Flavobacteriales; Weeksellaceae; Elizabethkingia; unclassified Elizabethkingia
Glycoside Hydrolases (GH) in 15 proteins; GlycosylTransferases (GT) in 32 proteins; Carbohydrate Esterases (CE) in 2 proteins; Carbohydrate-Binding Modules (CBM) in 4 proteins

GH1 (1): GTC18459_04850 [BHL96123.1]
GH3 (1): GTC18459_15300 [BHL97168.1]
GH13 (4): GTC18459_15060 (AmyA) [BHL97144.1]; GTC18459_04050 [BHL96043.1]; GTC18459_16220 [BHL97260.1]; GTC18459_08150 [BHL96453.1]
GH25 (1): GTC18459_05740 [BHL96212.1]
GH73+CBM50+CBM50 (1): GTC18459_17540 [BHL97392.1]
GH97 (1): GTC18459_04060 [BHL96044.1]
GH109 (1): GTC18459_03610 [BHL95999.1]
GH171 (1): GTC18459_19370 [BHL97575.1]
GHnc (2): GTC18459_08730 [BHL96511.1]; GTC18459_03900 (MltG) [BHL96028.1]
GT2 (8): GTC18459_12930 [BHL96931.1]; GTC18459_03800 [BHL96018.1]; GTC18459_10840 [BHL96722.1]; GTC18459_07150 [BHL96353.1]; GTC18459_04210 [BHL96059.1]; GTC18459_18440 [BHL97482.1]; GTC18459_12850 [BHL96923.1]; GTC18459_18580 [BHL97496.1]
GT4 (9): GTC18459_09390 [BHL96577.1]; GTC18459_15290 (BshA) [BHL97167.1]; GTC18459_04950 [BHL96133.1]; GTC18459_01000 [BHL95738.1]; GTC18459_05040 [BHL96142.1]; GTC18459_10870 (fragment) [BHL96725.1]; GTC18459_05450 [BHL96183.1]; GTC18459_05430 (fragment) [BHL96181.1]; GTC18459_10510 [BHL96689.1]
GT5 (2): GTC18459_01410 (GlgA) [BHL95779.1]; GTC18459_17700 (fragment) [BHL97408.1]
GT19 (1): GTC18459_08950 (LpxB) [BHL96533.1]
GT28 (1): GTC18459_10960 (MurG) [BHL96734.1]
GT30 (1): GTC18459_09140 [BHL96552.1]
GT32 (1): GTC18459_09660 [BHL96604.1]
GT35 (1): GTC18459_01200 (GlgP) (fragment) [BHL95758.1]
GT51 (2): GTC18459_11510 [BHL96789.1]; GTC18459_03500 [BHL95988.1]
GT83 (1): GTC18459_12840 [BHL96922.1]
GT119 (2): GTC18459_11360 (RodA) [BHL96774.1]; GTC18459_10970 [BHL96735.1]
GTnc (3): GTC18459_10850 [BHL96723.1]; GTC18459_04870 (fragment) [BHL96125.1]; GTC18459_19400 [BHL97578.1]
CE11 (1): GTC18459_07360 [BHL96374.1]
CE14 (1): GTC18459_09050 (Bshb1) [BHL96543.1]
CBM48+GH13 (1): GTC18459_01400 (GlgB) [BHL95778.1]
CBM50+CBM50+CBM50+CBM50 (1): GTC18459_09520 [BHL96590.1]
CBMnc+CBMnc+GH77 (1): GTC18459_14420 [BHL97080.1]